A KEGG organism pathway
Organism: Adlercreutzia hattorii (Prokaryotes > Bacteria > Actinomycetota > Adlercreutzia)
Genes are placed on KEGG's reference pathway by orthology. The organism may not use every step.

## Reactions
- L-Tyrosine <=> 3-(4-Hydroxyphenyl)pyruvate. L-Tyrosine + 2-Oxoglutarate <=> 3-(4-Hydroxyphenyl)pyruvate + L-Glutamate (R00734, EC 2.6.1.1, 2.6.1.9). Catalysed by histidinol-phosphate aminotransferase: ADCFC_10400, ADCFC_16830; aspartate aminotransferase: engB (ADCFC_20110).

This pathway is Tyrosine metabolism - Adlercreutzia hattorii.
KEGG pathway ahat00350
Class: Metabolism > Amino acid metabolism
